Tartrate degradation in Methylobacterium durans

Class: Carbohydrate acid metabolism. Proteins placed by automatic annotation (unreviewed entries).

Sub-pathway: 2-hydroxy-3-oxosuccinate from L-tartrate
Step 1 of 1: tartrate dehydrogenase (EC 1.1.1.93); tartrate decarboxylase (EC 4.1.1.73); D-malate dehydrogenase (decarboxylating) (EC 1.1.1.83). Genes: DK389_24415 (A0A2U8WAL6)
  tartrate + NAD(+) = 2-hydroxy-3-oxosuccinate + NADH + H(+) [RHEA:18853]
  (2R,3S)-tartrate + NAD(+) = 2-hydroxy-3-oxosuccinate + NADH + H(+) [RHEA:16457]
  (2R,3R)-tartrate + NAD(+) = 2-hydroxy-3-oxosuccinate + NADH + H(+) [RHEA:15209]
  (2R,3R)-tartrate + H(+) = (R)-glycerate + CO2 [RHEA:13317]
  (R)-malate + NAD(+) = pyruvate + CO2 + NADH [RHEA:18365]
